L-tryptophan biosynthesis in Lentinus tigrinus ALCF2SS1-6

Class: Amino-acid biosynthesis. Proteins placed by automatic annotation (unreviewed entries).

Sub-pathway: L-tryptophan from chorismate
Step 4 of 5: indole-3-glycerol-phosphate synthase (EC 4.1.1.48); phosphoribosylanthranilate isomerase (EC 5.3.1.24); anthranilate synthase (EC 4.1.3.27). Genes: L227DRAFT_564725 (A0A5C2SBJ1)
  1-(2-carboxyphenylamino)-1-deoxy-D-ribulose 5-phosphate + H(+) = (1S,2R)-1-C-(indol-3-yl)glycerol 3-phosphate + CO2 + H2O [RHEA:23476]
  N-(5-phospho-beta-D-ribosyl)anthranilate = 1-(2-carboxyphenylamino)-1-deoxy-D-ribulose 5-phosphate [RHEA:21540]
  chorismate + L-glutamine = anthranilate + pyruvate + L-glutamate + H(+) [RHEA:21732]
Step 5 of 5: tryptophan synthase (EC 4.2.1.20). Genes: L227DRAFT_542514 (A0A5C2SLC2)
  (1S,2R)-1-C-(indol-3-yl)glycerol 3-phosphate + L-serine = D-glyceraldehyde 3-phosphate + L-tryptophan + H2O [RHEA:10532]

Not placed at a step:
Other members. Genes: L227DRAFT_648750 (A0A5C2SS90)
